A KEGG organism pathway
Organism: Vibrio qinghaiensis (Prokaryotes > Bacteria > other Gammaproteobacteria > Vibrio)
Projected from a reference pathway through KEGG orthologs, so not all of it need apply to this organism.

## Reaction sequence 1
1) Acetyl-[acyl-carrier protein] + Malonyl-[acyl-carrier protein] => Acetoacetyl-[acp]. Acetyl-[acyl-carrier protein] + Malonyl-[acyl-carrier protein] <=> Acetoacetyl-[acp] + CO2 + Acyl-carrier protein (R04355, EC 2.3.1.179, 2.3.1.41). Catalysed by 3-oxoacyl-[acyl-carrier-protein] synthase I: CCZ37_09155; 3-oxoacyl-[acyl-carrier-protein] synthase II: CCZ37_08720.
2) Acetoacetyl-[acp] <=> (3R)-3-Hydroxybutanoyl-[acyl-carrier protein]. (3R)-3-Hydroxybutanoyl-[acyl-carrier protein] + NADP+ <=> Acetoacetyl-[acp] + NADPH + H+ (R04533, EC 1.1.1.100). Catalysed by 3-oxoacyl-[acyl-carrier protein] reductase: fabG (CCZ37_08730).
3) (3R)-3-Hydroxybutanoyl-[acyl-carrier protein] <=> But-2-enoyl-[acyl-carrier protein]. (3R)-3-Hydroxybutanoyl-[acyl-carrier protein] <=> But-2-enoyl-[acyl-carrier protein] + H2O (R04428, EC 4.2.1.59). Catalysed by 3-hydroxyacyl-[acyl-carrier protein] dehydratase / trans-2-decenoyl-[acyl-carrier protein] isomerase: CCZ37_06360; 3-hydroxyacyl-[acyl-carrier-protein] dehydratase: fabZ (CCZ37_09855).
4) But-2-enoyl-[acyl-carrier protein] <=> Butyryl-[acp]. Butyryl-[acp] + NAD+ <=> But-2-enoyl-[acyl-carrier protein] + NADH + H+ (R04429, EC 1.3.1.9). Catalysed by enoyl-[acyl-carrier protein] reductase / trans-2-enoyl-CoA reductase (NAD+): CCZ37_05155, CCZ37_14925.
5) Butyryl-[acp] + Malonyl-[acyl-carrier protein] => 3-Oxohexanoyl-[acp]. Butyryl-[acp] + Malonyl-[acyl-carrier protein] <=> 3-Oxohexanoyl-[acp] + CO2 + Acyl-carrier protein (R04952, EC 2.3.1.179, 2.3.1.41). Catalysed by 3-oxoacyl-[acyl-carrier-protein] synthase I: CCZ37_09155; 3-oxoacyl-[acyl-carrier-protein] synthase II: CCZ37_08720.
6) 3-Oxohexanoyl-[acp] <=> (3R)-3-Hydroxyhexanoyl-[acyl-carrier protein]. (3R)-3-Hydroxyhexanoyl-[acyl-carrier protein] + NADP+ <=> 3-Oxohexanoyl-[acp] + NADPH + H+ (R04953, EC 1.1.1.100). Catalysed by 3-oxoacyl-[acyl-carrier protein] reductase: fabG.
7) (3R)-3-Hydroxyhexanoyl-[acyl-carrier protein] <=> trans-Hex-2-enoyl-[acp]. (3R)-3-Hydroxyhexanoyl-[acyl-carrier protein] <=> trans-Hex-2-enoyl-[acp] + H2O (R04954, EC 4.2.1.59). Catalysed by 3-hydroxyacyl-[acyl-carrier protein] dehydratase / trans-2-decenoyl-[acyl-carrier protein] isomerase: CCZ37_06360; 3-hydroxyacyl-[acyl-carrier-protein] dehydratase: fabZ.
8) trans-Hex-2-enoyl-[acp] <=> Hexanoyl-[acp]. Hexanoyl-[acp] + NAD+ <=> trans-Hex-2-enoyl-[acp] + NADH + H+ (R04955, EC 1.3.1.9). Catalysed by enoyl-[acyl-carrier protein] reductase / trans-2-enoyl-CoA reductase (NAD+): CCZ37_05155, CCZ37_14925.
9) Hexanoyl-[acp] + Malonyl-[acyl-carrier protein] => 3-Oxooctanoyl-[acp]. Hexanoyl-[acp] + Malonyl-[acyl-carrier protein] <=> 3-Oxooctanoyl-[acp] + CO2 + Acyl-carrier protein (R04957, EC 2.3.1.179, 2.3.1.41). Catalysed by 3-oxoacyl-[acyl-carrier-protein] synthase I: CCZ37_09155; 3-oxoacyl-[acyl-carrier-protein] synthase II: CCZ37_08720.
10) 3-Oxooctanoyl-[acp] <=> (3R)-3-Hydroxyoctanoyl-[acyl-carrier protein]. (3R)-3-Hydroxyoctanoyl-[acyl-carrier protein] + NADP+ <=> 3-Oxooctanoyl-[acp] + NADPH + H+ (R04536, EC 1.1.1.100). Catalysed by 3-oxoacyl-[acyl-carrier protein] reductase: fabG.
11) (3R)-3-Hydroxyoctanoyl-[acyl-carrier protein] <=> trans-Oct-2-enoyl-[acp]. (3R)-3-Hydroxyoctanoyl-[acyl-carrier protein] <=> trans-Oct-2-enoyl-[acp] + H2O (R04537, EC 4.2.1.59). Catalysed by 3-hydroxyacyl-[acyl-carrier protein] dehydratase / trans-2-decenoyl-[acyl-carrier protein] isomerase: CCZ37_06360; 3-hydroxyacyl-[acyl-carrier-protein] dehydratase: fabZ.
12) trans-Oct-2-enoyl-[acp] <=> Octanoyl-[acp]. Octanoyl-[acp] + NAD+ <=> trans-Oct-2-enoyl-[acp] + NADH + H+ (R04958, EC 1.3.1.9). Catalysed by enoyl-[acyl-carrier protein] reductase / trans-2-enoyl-CoA reductase (NAD+): CCZ37_05155, CCZ37_14925.
13) Octanoyl-[acp] + Malonyl-[acyl-carrier protein] => 3-Oxodecanoyl-[acp]. Octanoyl-[acp] + Malonyl-[acyl-carrier protein] <=> 3-Oxodecanoyl-[acp] + CO2 + Acyl-carrier protein (R04960, EC 2.3.1.179, 2.3.1.41). Catalysed by 3-oxoacyl-[acyl-carrier-protein] synthase I: CCZ37_09155; 3-oxoacyl-[acyl-carrier-protein] synthase II: CCZ37_08720.
14) 3-Oxodecanoyl-[acp] <=> (3R)-3-Hydroxydecanoyl-[acyl-carrier protein]. (3R)-3-Hydroxydecanoyl-[acyl-carrier protein] + NADP+ <=> 3-Oxodecanoyl-[acp] + NADPH (R04534, EC 1.1.1.100). Catalysed by 3-oxoacyl-[acyl-carrier protein] reductase: fabG.
15) (3R)-3-Hydroxydecanoyl-[acyl-carrier protein] <=> trans-Dec-2-enoyl-[acp]. (3R)-3-Hydroxydecanoyl-[acyl-carrier protein] <=> trans-Dec-2-enoyl-[acp] + H2O (R04535, EC 4.2.1.59). Catalysed by 3-hydroxyacyl-[acyl-carrier protein] dehydratase / trans-2-decenoyl-[acyl-carrier protein] isomerase: CCZ37_06360; 3-hydroxyacyl-[acyl-carrier-protein] dehydratase: fabZ.
16) trans-Dec-2-enoyl-[acp] <=> Decanoyl-[acp]. Decanoyl-[acp] + NAD+ <=> trans-Dec-2-enoyl-[acp] + NADH + H+ (R04961, EC 1.3.1.9). Catalysed by enoyl-[acyl-carrier protein] reductase / trans-2-enoyl-CoA reductase (NAD+): CCZ37_05155, CCZ37_14925.
17) Decanoyl-[acp] + Malonyl-[acyl-carrier protein] => 3-Oxododecanoyl-[acp]. Decanoyl-[acp] + Malonyl-[acyl-carrier protein] <=> 3-Oxododecanoyl-[acp] + CO2 + Acyl-carrier protein (R04963, EC 2.3.1.179, 2.3.1.41). Catalysed by 3-oxoacyl-[acyl-carrier-protein] synthase I: CCZ37_09155; 3-oxoacyl-[acyl-carrier-protein] synthase II: CCZ37_08720.
18) 3-Oxododecanoyl-[acp] <=> (3R)-3-Hydroxydodecanoyl-[acyl-carrier protein]. (3R)-3-Hydroxydodecanoyl-[acyl-carrier protein] + NADP+ <=> 3-Oxododecanoyl-[acp] + NADPH + H+ (R04964, EC 1.1.1.100). Catalysed by 3-oxoacyl-[acyl-carrier protein] reductase: fabG.
19) (3R)-3-Hydroxydodecanoyl-[acyl-carrier protein] <=> trans-Dodec-2-enoyl-[acp]. (3R)-3-Hydroxydodecanoyl-[acyl-carrier protein] <=> trans-Dodec-2-enoyl-[acp] + H2O (R04965, EC 4.2.1.59). Catalysed by 3-hydroxyacyl-[acyl-carrier protein] dehydratase / trans-2-decenoyl-[acyl-carrier protein] isomerase: CCZ37_06360; 3-hydroxyacyl-[acyl-carrier-protein] dehydratase: fabZ.
20) trans-Dodec-2-enoyl-[acp] <=> Dodecanoyl-[acyl-carrier protein]. Dodecanoyl-[acyl-carrier protein] + NAD+ <=> trans-Dodec-2-enoyl-[acp] + NADH + H+ (R04724, EC 1.3.1.9). Catalysed by enoyl-[acyl-carrier protein] reductase / trans-2-enoyl-CoA reductase (NAD+): CCZ37_05155, CCZ37_14925.
21) Dodecanoyl-[acyl-carrier protein] + Malonyl-[acyl-carrier protein] => 3-Oxotetradecanoyl-[acp]. Dodecanoyl-[acyl-carrier protein] + Malonyl-[acyl-carrier protein] <=> 3-Oxotetradecanoyl-[acp] + CO2 + Acyl-carrier protein (R04726, EC 2.3.1.179, 2.3.1.41). Catalysed by 3-oxoacyl-[acyl-carrier-protein] synthase I: CCZ37_09155; 3-oxoacyl-[acyl-carrier-protein] synthase II: CCZ37_08720.
22) 3-Oxotetradecanoyl-[acp] <=> (3R)-3-Hydroxytetradecanoyl-[acyl-carrier protein]. (3R)-3-Hydroxytetradecanoyl-[acyl-carrier protein] + NADP+ <=> 3-Oxotetradecanoyl-[acp] + NADPH + H+ (R04566, EC 1.1.1.100). Catalysed by 3-oxoacyl-[acyl-carrier protein] reductase: fabG.
23) (3R)-3-Hydroxytetradecanoyl-[acyl-carrier protein] <=> trans-Tetradec-2-enoyl-[acp]. (3R)-3-Hydroxytetradecanoyl-[acyl-carrier protein] <=> trans-Tetradec-2-enoyl-[acp] + H2O (R04568, EC 4.2.1.59). Catalysed by 3-hydroxyacyl-[acyl-carrier protein] dehydratase / trans-2-decenoyl-[acyl-carrier protein] isomerase: CCZ37_06360; 3-hydroxyacyl-[acyl-carrier-protein] dehydratase: fabZ.
24) trans-Tetradec-2-enoyl-[acp] <=> Tetradecanoyl-[acp]. Tetradecanoyl-[acp] + NAD+ <=> trans-Tetradec-2-enoyl-[acp] + NADH + H+ (R04966, EC 1.3.1.9). Catalysed by enoyl-[acyl-carrier protein] reductase / trans-2-enoyl-CoA reductase (NAD+): CCZ37_05155, CCZ37_14925.
25) Tetradecanoyl-[acp] + Malonyl-[acyl-carrier protein] => 3-Oxohexadecanoyl-[acp]. Tetradecanoyl-[acp] + Malonyl-[acyl-carrier protein] <=> 3-Oxohexadecanoyl-[acp] + CO2 + Acyl-carrier protein (R04968, EC 2.3.1.179, 2.3.1.41). Catalysed by 3-oxoacyl-[acyl-carrier-protein] synthase I: CCZ37_09155; 3-oxoacyl-[acyl-carrier-protein] synthase II: CCZ37_08720.
26) 3-Oxohexadecanoyl-[acp] <=> (3R)-3-Hydroxypalmitoyl-[acyl-carrier protein]. (3R)-3-Hydroxypalmitoyl-[acyl-carrier protein] + NADP+ <=> 3-Oxohexadecanoyl-[acp] + NADPH + H+ (R04543, EC 1.1.1.100). Catalysed by 3-oxoacyl-[acyl-carrier protein] reductase: fabG.
27) (3R)-3-Hydroxypalmitoyl-[acyl-carrier protein] <=> trans-Hexadec-2-enoyl-[acp]. (3R)-3-Hydroxypalmitoyl-[acyl-carrier protein] <=> trans-Hexadec-2-enoyl-[acp] + H2O (R04544, EC 4.2.1.59). Catalysed by 3-hydroxyacyl-[acyl-carrier protein] dehydratase / trans-2-decenoyl-[acyl-carrier protein] isomerase: CCZ37_06360; 3-hydroxyacyl-[acyl-carrier-protein] dehydratase: fabZ.
28) trans-Hexadec-2-enoyl-[acp] <=> Hexadecanoyl-[acp]. Hexadecanoyl-[acp] + NAD+ <=> trans-Hexadec-2-enoyl-[acp] + NADH + H+ (R04969, EC 1.3.1.9). Catalysed by enoyl-[acyl-carrier protein] reductase / trans-2-enoyl-CoA reductase (NAD+): CCZ37_05155, CCZ37_14925.

## Reaction sequence 2 (genes listed for only part of it)
1) Acetyl-CoA <=> Malonyl-CoA. ATP + Acetyl-CoA + HCO3- <=> ADP + Orthophosphate + Malonyl-CoA (R00742, EC 6.4.1.2). Catalysed by acetyl-CoA carboxylase, biotin carboxylase subunit: accC (CCZ37_12120); acetyl-CoA carboxylase carboxyl transferase subunit alpha: accA (CCZ37_09830); acetyl-CoA carboxylase carboxyl transferase subunit beta: CCZ37_04230; acetyl-CoA carboxylase biotin carboxyl carrier protein: accB (CCZ37_12115).
2) Malonyl-CoA => Malonyl-[acyl-carrier protein]. Malonyl-CoA + Acyl-carrier protein <=> CoA + Malonyl-[acyl-carrier protein] (R01626, EC 2.3.1.39). Catalysed by [acyl-carrier-protein] S-malonyltransferase: fabD (CCZ37_08735).
3) From the substrate of step 1: Acetyl-CoA => Acetyl-[acyl-carrier protein]. Reaction R01624. No gene is listed for this step.
4) Acetyl-[acyl-carrier protein] + Malonyl-[acyl-carrier protein] => Acetoacetyl-[acp]. Reaction R04355 (CCZ37_09155, CCZ37_08720), as in step 1 of reaction sequence 1.
* Alternative to steps 3-4: Acetyl-CoA + Malonyl-[acyl-carrier protein] => Acetoacetyl-[acp]. Acetyl-CoA + Malonyl-[acyl-carrier protein] <=> Acetoacetyl-[acp] + CoA + CO2 (R10707, EC 2.3.1.180). Catalysed by 3-oxoacyl-[acyl-carrier-protein] synthase III: CCZ37_08740, CCZ37_15085.

## Further reactions
* Hexadecanoic acid => Palmitoyl-CoA. ATP + Hexadecanoic acid + CoA <=> AMP + Palmitoyl-CoA + Diphosphate (R01280, EC 6.2.1.3). Catalysed by long-chain-fatty-acid---CoA ligase: CCZ37_08210, CCZ37_10230, CCZ37_10890.
* Acyl-[acyl-carrier protein] + Malonyl-[acyl-carrier protein] => 3-Oxoacyl-[acyl-carrier protein]. Acyl-[acyl-carrier protein] + Malonyl-[acyl-carrier protein] <=> 3-Oxoacyl-[acyl-carrier protein] + CO2 + Acyl-carrier protein (R02768, EC 2.3.1.179, 2.3.1.41). Catalysed by 3-oxoacyl-[acyl-carrier-protein] synthase I: CCZ37_09155; 3-oxoacyl-[acyl-carrier-protein] synthase II: CCZ37_08720.
* 3-Oxoacyl-[acyl-carrier protein] <=> (3R)-3-Hydroxyacyl-[acyl-carrier protein]. (3R)-3-Hydroxyacyl-[acyl-carrier protein] + NADP+ <=> 3-Oxoacyl-[acyl-carrier protein] + NADPH + H+ (R02767, EC 1.1.1.100). Catalysed by 3-oxoacyl-[acyl-carrier protein] reductase: fabG.
* (3R)-3-Hydroxyacyl-[acyl-carrier protein] <=> trans-2,3-Dehydroacyl-[acyl-carrier protein]. (3R)-3-Hydroxyacyl-[acyl-carrier protein] <=> trans-2,3-Dehydroacyl-[acyl-carrier protein] + H2O (R10208, EC 4.2.1.59). Catalysed by 3-hydroxyacyl-[acyl-carrier protein] dehydratase / trans-2-decenoyl-[acyl-carrier protein] isomerase: CCZ37_06360; 3-hydroxyacyl-[acyl-carrier-protein] dehydratase: fabZ.
* trans-2,3-Dehydroacyl-[acyl-carrier protein] <=> Acyl-[acyl-carrier protein]. Acyl-[acyl-carrier protein] + NAD+ <=> trans-2,3-Dehydroacyl-[acyl-carrier protein] + NADH + H+ (R01403, EC 1.3.1.9). Catalysed by enoyl-[acyl-carrier protein] reductase / trans-2-enoyl-CoA reductase (NAD+): CCZ37_05155, CCZ37_14925.
* Hexadecanoyl-[acp] + Malonyl-[acyl-carrier protein] => 3-Oxostearoyl-[acp]. Hexadecanoyl-[acp] + Malonyl-[acyl-carrier protein] <=> 3-Oxostearoyl-[acp] + Acyl-carrier protein + CO2 (R07762, EC 2.3.1.179, 2.3.1.41). Catalysed by 3-oxoacyl-[acyl-carrier-protein] synthase I: CCZ37_09155; 3-oxoacyl-[acyl-carrier-protein] synthase II: CCZ37_08720.
* 3-Oxostearoyl-[acp] <=> (3R)-3-Hydroxyoctadecanoyl-[acyl-carrier protein]. 3-Oxostearoyl-[acp] + NADPH + H+ <=> (3R)-3-Hydroxyoctadecanoyl-[acyl-carrier protein] + NADP+ (R07763, EC 1.1.1.100). Catalysed by 3-oxoacyl-[acyl-carrier protein] reductase: fabG.
* (3R)-3-Hydroxyoctadecanoyl-[acyl-carrier protein] <=> (2E)-Octadecenoyl-[acp]. (3R)-3-Hydroxyoctadecanoyl-[acyl-carrier protein] <=> (2E)-Octadecenoyl-[acp] + H2O (R07764, EC 2.3.1.-, 4.2.1.-). Catalysed by 3-hydroxyacyl-[acyl-carrier-protein] dehydratase: fabZ.
* trans-Dec-2-enoyl-[acp] <=> cis-Dec-3-enoyl-[acp] (R07639, EC 5.3.3.14). Catalysed by 3-hydroxyacyl-[acyl-carrier protein] dehydratase / trans-2-decenoyl-[acyl-carrier protein] isomerase: CCZ37_06360.
* Long-chain fatty acid => Long-chain acyl-CoA. ATP + Long-chain fatty acid + CoA <=> AMP + Diphosphate + Long-chain acyl-CoA (R00390, EC 6.2.1.3). Catalysed by long-chain-fatty-acid---CoA ligase: CCZ37_08210, CCZ37_10230, CCZ37_10890.

## Other genes on the map
* CCZ37_08725: acyl carrier protein [K02078]

The pathway described above: Fatty acid biosynthesis - Vibrio qinghaiensis
KEGG pathway vqi00061
Class: Metabolism > Lipid metabolism

## Modules complete in this genome
* beta-Oxidation, acyl-CoA synthesis (M00086)
* Fatty acid biosynthesis, initiation (M00082)
* Fatty acid biosynthesis, elongation (M00083)
